Isoleucine, leucine, valine biosynthesis in Thermosulfurimonas marina SU872

Genome GCF_012317585.1 (Thermodesulfobacteriota); 9 of 11 orthologous groups present.

- IlvB, Acetolactate synthase large subunit (COG0028; EC 2.2.1.6): FVE67_RS07995 (WP_168720369.1, 568 aa)
- IlvH, Acetolactate synthase small subunit (COG0440; EC 2.2.1.6): FVE67_RS07990 (WP_168720080.1, 165 aa)
- IlvC, Ketol-acid reductoisomerase (COG0059; EC 1.1.1.86): FVE67_RS03260 (WP_168719228.1, 330 aa)
- IlvD, Dihydroxyacid dehydratase (COG0129; EC 4.2.1.9): FVE67_RS07565 (WP_168720003.1, 552 aa)
- LeuA, Isopropylmalate synthase (COG0119; EC 2.3.3.13): FVE67_RS03255 (WP_168719227.1, 558 aa), FVE67_RS04280 (WP_246167934.1, 368 aa), FVE67_RS04925 (WP_168719529.1, 533 aa), FVE67_RS06130 (WP_168719753.1, 612 aa)
- LeuC, 3-isopropylmalate dehydratase large subunit (COG0065; EC 4.2.1.33): FVE67_RS04460 (WP_210534658.1, 428 aa)
- LeuD, 3-isopropylmalate dehydratase small subunit (COG0066; EC 4.2.1.33): FVE67_RS04465 (WP_168719441.1, 171 aa)
- IlvE, Branched-chain amino acid aminotransferase (COG0115; EC 2.6.1.42): FVE67_RS04140 (WP_168719387.1, 356 aa), FVE67_RS08200 (WP_168720114.1, 580 aa)
- AspB, Alanine aminotransferase (COG0436; EC 2.6.1.2): FVE67_RS02855 (WP_168719159.1, 404 aa), FVE67_RS03965 (WP_168719356.1, 398 aa), FVE67_RS06765 (WP_168719861.1, 387 aa), FVE67_RS08335 (WP_168720139.1, 394 aa)
Not found in this genome: IlvA (COG1171), TyrB (COG1448)
